# NRG2
Organism: Sus scrofa

Receptors in cell-cell communication lists:
- ERBB3: listed by ConnectomeDB2025; inferred from the human pair; PMID 9168114, 9168115
- ERBB4: listed by ConnectomeDB2025; inferred from the human pair; PMID 9168114, 9168115